One subsystem of EMBL GEMs Fimbriiglobus ruber SP5, a genome-scale metabolic model of Fimbriiglobus ruber SP5: 4 reactions and 4 genes.
The model file names no subsystems; reactions are grouped by the subsystem or pathway that their identifiers have in BiGG, VMH, KEGG or MetaCyc, so a group may be only a fragment of its pathway.

1. 2-oxoglutarate synthase (rev), EC 1.2.7.3
   2-Oxoglutarate + CoA + H+ + Oxidized ferredoxin => CO2 + Succinyl-CoA + Reduced ferredoxin  (cytosol)

2. Pyruvate carboxylase, EC 6.4.1.1
   ATP + Bicarbonate + Pyruvate => ADP + H+ + Oxaloacetate + Phosphate  (cytosol)
   Genes: WP_088252099.1

3. Pyruvate dehydrogenase (dihydrolipoamide dehydrogenase) reversible, EC 1.8.1.4
   NAD+ + Dihydrolipoamide => H+ + NADH + Lipoamide  (cytosol)
   Genes: WP_088259054.1 or WP_088259766.1

4. Oxoglutarate dehydrogenase (lipoamide), EC 1.2.4.2
   2-Oxoglutarate + H+ + Lipoamide <=> CO2 + S Succinyldihydrolipoamide  (cytosol)
   Genes: WP_088259056.1

Subsystem: TCA cycle